2-deoxy-D-ribose 1-phosphate degradation in Neurospora crassa OR74A

Class: Carbohydrate degradation. Proteins placed by automatic annotation (unreviewed entries).

Sub-pathway: D-glyceraldehyde 3-phosphate and acetaldehyde from 2-deoxy-alpha-D-ribose 1-phosphate
Step 2 of 2: deoxyribose-phosphate aldolase (EC 4.1.2.4). Genes: NCU07944 (Q7S9X4)
  2-deoxy-D-ribose 5-phosphate = D-glyceraldehyde 3-phosphate + acetaldehyde [RHEA:12821]
